AGORA2 Brevibacterium massiliense 5401308: Pyrimidine catabolism
Organism: Brevibacterium massiliense 5401308
12 reactions and 8 genes.

- dCTP + 2 H2O -> dUMP + Ammonium + Diphosphate in the cytosol. dCTP aminohydrolase (dUMP-forming), encoded by g.25151.CDS.1479.
- dUMP + H2O -> Deoxyuridine + phosphate in the cytosol. 5-Nucleotidase (dUMP) (EC 3.1.3.5, 3.1.3.89), encoded by g.25151.CDS.438 or g.25151.CDS.2092.
- 5,6-dihydrouracil + H2O -> N-carbamoyl-beta-alaninate + H+ in the cytosol. Dihydropyrimidinase (5, 6-Dihydrouracil) (EC 3.5.2.2), encoded by g.25151.CDS.1978.
- 5,6-dihydrothymine + H2O -> 3-Ureidoisobutyrate + H+ in the cytosol. Dihydropyrimidinase (Dihydrothymine) (EC 3.5.2.2), encoded by g.25151.CDS.1978.
- dUTP + H2O -> dUMP + H+ + Diphosphate in the cytosol. DUTP Diphosphatase (EC 3.6.1.-, 3.6.1.23, 3.6.1.9), encoded by g.25151.CDS.1830 or g.25151.CDS.1362.
- H2O + UMP -> phosphate + Uridine in the cytosol. 5-Nucleotidase (UMP) (EC 3.1.3.5), encoded by g.25151.CDS.438 or g.25151.CDS.2092.
- dCMP + H2O -> Deoxycytidine + phosphate in the cytosol. 5-Nucleotidase (dCMP) (EC 3.1.3.5, 3.1.3.89), encoded by g.25151.CDS.438 or g.25151.CDS.2092.
- Deoxycytidine + H2O + H+ -> Deoxyuridine + Ammonium in the cytosol. Deoxycytidine Deaminase (EC 3.5.4.5), encoded by g.25151.CDS.1479 or g.25151.CDS.612.
- CMP + H2O -> Cytidine + phosphate in the cytosol. 5-Nucleotidase (CMP) (EC 3.1.3.5, 3.1.3.91), encoded by g.25151.CDS.438 or g.25151.CDS.2092.
- Cytidine + H2O + H+ -> Ammonium + Uridine in the cytosol. Cytidine Deaminase (EC 3.5.4.5), encoded by g.25151.CDS.1479 or g.25151.CDS.612.
- dTMP + H2O -> phosphate + Thymidine in the cytosol. 5-Nucleotidase (dTMP) (EC 3.1.3.35, 3.1.3.5, 3.1.3.89), encoded by g.25151.CDS.438 or g.25151.CDS.2092.
- phosphate + Thymidine <-> 2-Deoxy-D-ribose 1-phosphate + Thymine in the cytosol. Thymidine Phosphorylase (EC 2.4.2.2, 2.4.2.4), encoded by g.25151.CDS.1903.